# Carbohydrate metabolism > starch metabolism > synthesis > starch synthase activities > SSI-type starch synthase

Organism: Arabidopsis thaliana
Source: MapMan bin assignment (Mercator4 X4, Ensembl Plants 39)

Genes assigned to this bin (1):
- SS1 (Glycogen/starch synthases, ADP-glucose type)

Identifier: 3.2.1.4.1
Parent bin: Carbohydrate metabolism > starch metabolism > synthesis > starch synthase activities
